# Protein modification > acetylation > NatB N-terminal acetylase complex

Organism: Capsicum annuum
Source: MapMan bin assignment (PLAZA 5.0)

Protein modification > acetylation > NatB N-terminal acetylase complex > catalytic component NAA20 (1):
- CAN.G308.71

Protein modification > acetylation > NatB N-terminal acetylase complex > auxiliary component NAA25 (1):
- CAN.G3.44

Identifier: 18.2.2
Parent bin: Protein modification > acetylation
Child terms with annotated genes: Protein modification > acetylation > NatB N-terminal acetylase complex > catalytic component NAA20 (1); Protein modification > acetylation > NatB N-terminal acetylase complex > auxiliary component NAA25 (1)
